Protein biosynthesis > organellar translation machinery > mitochondrial ribosome biogenesis > large ribosomal subunit proteome > component *(uL29m)
Solanum tuberosum, MapMan bin assignment (Mercator4 v7, UniTato)

Identifier: 17.6.1.2.26
Parent bin: Protein biosynthesis > organellar translation machinery > mitochondrial ribosome biogenesis > large ribosomal subunit proteome

Genes assigned to this bin (1):
- Soltu.DM.03G027980
